Yersinia pestis Shasta
======================

Carbohydrate-active enzymes of this genome, by CAZy family (locus or protein name [GenBank protein]).
Taxonomy ID: 632
Lineage: cellular organisms; Bacteria; Pseudomonadati; Pseudomonadota; Gammaproteobacteria; Enterobacterales; Yersiniaceae; Yersinia; Yersinia pseudotuberculosis complex
Glycoside Hydrolases (GH) in 40 proteins; GlycosylTransferases (GT) in 37 proteins; Polysaccharide Lyases (PL) in 7 proteins; Carbohydrate Esterases (CE) in 7 proteins; Auxiliary Activitys (AA) in 1 proteins; Carbohydrate-Binding Modules (CBM) in 8 proteins

GH1 (1): BZ15_2299 [AJJ51917.1]
GH2 (1): BZ15_1897 (LacZ) [AJJ52790.1]
GH3 (3): BZ15_1956 (NagZ) [AJJ52750.1]; BZ15_725 (BglB) [AJJ49707.1]; BZ15_2960 [AJJ51088.1]
GH4 (1): BZ15_3402 [AJJ49729.1]
GH5 (1): BZ15_2819 [AJJ50222.1]
GH8 (1): BZ15_3707 (BcsZ) (fragment) [AJJ50670.1]
GH13 (2): BZ15_3623 [AJJ52098.1]; BZ15_4140 (TreC) [AJJ49583.1]
GH20 (1): BZ15_900 (ChB) [AJJ50430.1]
GH23 (4): BZ15_2620 [AJJ51802.1]; BZ15_3120 [AJJ52116.1]; BZ15_609 [AJJ52191.1]; BZ15_1088 [AJJ51691.1]
GH23+CBM50+CBM50 (1): BZ15_2486 [AJJ51283.1]
GH24 (1): BZ15_1440 (A17) [AJJ52256.1]
GH31 (1): BZ15_2727 [AJJ49443.1]
GH36 (1): BZ15_1968 (RafA) [AJJ52564.1]
GH42 (1): BZ15_2723 [AJJ49079.1]
GH53 (1): BZ15_2722 [AJJ50335.1]
GH73 (1): BZ15_1743 (FlgJ) [AJJ52012.1]
GH77 (1): BZ15_3442 (MalQ) [AJJ52616.1]
GH94 (1): BZ15_2966 [AJJ49453.1]
GH102 (1): BZ15_2546 (MltA) [AJJ50410.1]
GH103 (2): BZ15_1456 [AJJ49339.1]; BZ15_575 (MltB) [AJJ52957.1]
GH105 (1): BZ15_2736 [AJJ51792.1]
GH130 (1): BZ15_1056 [AJJ51421.1]
GH154 (1): BZ15_2733 [AJJ52427.1]
GH192 (1): BZ15_2968 [AJJ52627.1]
GHnc (5): BZ15_2079 [AJJ52241.1]; BZ15_2607 [AJJ52921.1]; BZ15_2604 [AJJ51569.1]; BZ15_2075 [AJJ51060.1]; BZ15_1945 [AJJ52804.1]
GT1 (1): BZ15_1556 [AJJ49444.1]
GT2 (7): BZ15_418 [AJJ52848.1]; BZ15_3384 [AJJ51603.1]; BZ15_1104 (ArnC) [AJJ52719.1]; BZ15_429 [AJJ49791.1]; BZ15_1558 [AJJ50264.1]; BZ15_3514 [AJJ49256.1]; BZ15_1589 (PgaC) [AJJ52452.1]
GT4 (2): BZ15_423 [AJJ50039.1]; BZ15_420 [AJJ50310.1]
GT5 (1): BZ15_3766 (GlgA) [AJJ51254.1]
GT9 (4): BZ15_3385 [AJJ50688.1]; BZ15_3511 (WaaF) [AJJ52110.1]; BZ15_3512 (WaaC) [AJJ51613.1]; BZ15_3155 (RfaQ) [AJJ49394.1]
GT19 (1): BZ15_2513 (LpxB) [AJJ49759.1]
GT25 (1): BZ15_2171 [AJJ50718.1]
GT26 (1): BZ15_3853 [AJJ49042.1]
GT28 (1): BZ15_3019 (MurG) [AJJ50061.1]
GT30 (1): BZ15_3513 [AJJ52884.1]
GT35 (3): BZ15_3767 (GlgP) [AJJ52596.1]; BZ15_3444 (MalP) (fragment) [AJJ49326.1]; BZ15_3443 (GlgP) (fragment) [AJJ52800.1]
GT41 (1): BZ15_288 [AJJ50325.1]
GT51 (4): BZ15_967 [AJJ52770.1]; BZ15_4182 (MtgA) [AJJ49001.1]; BZ15_129 (MrcB) [AJJ51818.1]; BZ15_3423 [AJJ51118.1]
GT56 (1): BZ15_3851 [AJJ50080.1]
GT60 (1): BZ15_580 [AJJ51340.1]
GT83 (1): BZ15_1107 [AJJ52334.1]
GT108 (1): BZ15_1057 [AJJ50251.1]
GT119 (2): BZ15_3020 (FtsW) [AJJ50299.1]; BZ15_934 (MrdB) [AJJ52474.1]
GT120 (1): BZ15_3852 [AJJ49283.1]
GT121 (1): BZ15_3154 [AJJ52658.1]
GT135 (1): BZ15_422 (fragment) [AJJ51615.1]
PL2 (2): BZ15_3710 (PelY) [AJJ53011.1]; BZ15_1826 [AJJ49757.1]
PL8 (1): BZ15_2750 [AJJ52674.1]
PL17 (1): BZ15_47 [AJJ52679.1]
PL22 (1): BZ15_1836 (OgL) [AJJ52738.1]
PL38 (2): BZ15_53 [AJJ51659.1]; BZ15_48 [AJJ52787.1]
CE4 (2): BZ15_889 [AJJ50218.1]; BZ15_2478 (fragment) [AJJ52460.1]
CE4+GH153 (1): BZ15_1590 (PgaB) [AJJ50957.1]
CE8 (1): BZ15_3149 (PemA) [AJJ49789.1]
CE9 (2): BZ15_2738 (NagA) [AJJ51574.1]; BZ15_907 (NagA) [AJJ52989.1]
CE11 (1): BZ15_3013 (LpxC) [AJJ52711.1]
AA10 (1): BZ15_306 [AJJ49125.1]
CBM32 (1): BZ15_3711 [AJJ52102.1]
CBM34+GH13 (1): BZ15_330 [AJJ52029.1]
CBM48+GH13 (2): BZ15_3763 (GlgB) [AJJ51354.1]; BZ15_3764 (GlgX) [AJJ50880.1]
CBM50 (2): BZ15_167 [AJJ50538.1]; BZ15_1475 [AJJ51566.1]
CBM50+CBM50 (1): BZ15_3201 [AJJ49969.1]